MapMan bin: RNA processing > organelle machinery > RNA modification > C-to-U RNA editing > PPR-type RNA editing factor activities > RNA editing factor (CRR21)
Species: Davidia involucrata
Database: MapMan bin assignment (PLAZA 5.0)
Identifier: 16.11.3.3.4.44
Parent bin: RNA processing > organelle machinery > RNA modification > C-to-U RNA editing > PPR-type RNA editing factor activities

Genes assigned to this bin (1):
- Dinv41558
